MapMan bin: Amino acid metabolism > degradation > methionine
Species: Punica granatum
Database: MapMan bin assignment (PLAZA 5.0)
Identifier: 4.2.9
Parent bin: Amino acid metabolism > degradation
Child terms with annotated genes: Amino acid metabolism > degradation > methionine > methionine gamma-lyase (3)

Amino acid metabolism > degradation > methionine > methionine gamma-lyase (3):
PGR031G0198, PGR031G3120, PGR031G2034
